Hopanoid biosynthesis in Edaphosphingomonas haloaromaticamans

Class: Secondary metabolite biosynthesis. Proteins placed by automatic annotation (unreviewed entries).

Other members. Genes: shc (BHE75_04174, A0A1S1HJX8)
